Proline degradation

Organism: Pistacia vera
Source: Plant Reactome R-PVE-1119337; GO: L-proline catabolic process (GO:0006562)

Inferred computationally, by protein orthology, from the curated rice pathway; names of forms and residue numbers follow that pathway's proteins.

Parent pathway: Amino acid catabolism

Steps in order:

(1) Proline dehydrogenase
FAD + L-Pro -> FADH2 + 1PYR-5COOH
Compartment: mitochondrial matrix
Enzyme or catalyst: LOC116139606, proline dehydrogenase activity (EC 1.5.5.2)
Where:
  L-Pro = L-proline zwitterion
  1PYR-5COOH = (S)-1-pyrroline-5-carboxylate
Leads to: step 2

(2) 1-pyrroline-5-carboxylate dehydrogenase
H2O + 1PYR-5COOH [mitochondrial matrix] + NAD+ [mitochondrial matrix] -> NADH [mitochondrial matrix] + L-Glu [mitochondrial matrix]
Enzyme or catalyst: Aldehyde dehydrogenase [mitochondrial matrix], L-glutamate gamma-semialdehyde dehydrogenase (NAD+) activity (EC 1.2.1.88)
Where:
  L-Glu = L-glutamate(1-)
  Aldehyde dehydrogenase = any of LOC116120273, LOC116135665, LOC116133632

Genes (4): LOC116120273, LOC116133632, LOC116135665, LOC116139606